Organism: Gimesia fumaroli. Proteins placed by automatic annotation (unreviewed entries).

Other members. Genes: treZ (Enr17x_26950, A0A518IC29)

Pathway: trehalose biosynthesis (glycan biosynthesis) in Gimesia fumaroli.
